Acetyl-CoA biosynthesis in Vagococcus humatus

Class: Metabolic intermediate biosynthesis. Proteins placed by automatic annotation (unreviewed entries).

Sub-pathway: acetyl-CoA from acetate
Step 1 of 2: acetate kinase (EC 2.7.2.1). Genes: ackA (C7P63_07040, A0A3R9YC98), ackA (C7P63_07815, A0A429Z5I0)
  acetate + ATP = acetyl phosphate + ADP [RHEA:11352]
